One subsystem of EMBL GEMs Anaerosporomusa subterranea RU4, a genome-scale metabolic model of Anaerosporomusa subterranea RU4: 17 reactions and 6 genes.
The model file names no subsystems; reactions are grouped by the subsystem or pathway that their identifiers have in BiGG, VMH, KEGG or MetaCyc, so a group may be only a fragment of its pathway.

reaction | equation | compartment | EC | gene rule | PMID
Ketogluconate transport via diffusion  extracellular to periplasm | 2-Dehydro-D-gluconate [extracellular space] ⇌ 2-Dehydro-D-gluconate [periplasm] | several | - | - | -
3,4DHBZt2 | 3,4-Dihydroxybenzoate [extracellular space] ⇌ 3,4-Dihydroxybenzoate [periplasm] | several | - | - | -
3-methylbutanoic acid transport via diffusion (extracellular to periplasm) | 3-Methylbutanoic acid [extracellular space] ⇌ 3-Methylbutanoic acid [periplasm] | several | - | WP_066244845.1 | -
4-Hydroxybenzoate transport (extracellular) | 4-Hydroxybenzoate [extracellular space] ⇌ 4-Hydroxybenzoate [periplasm] | several | - | WP_066244845.1 | -
Arsenate transporter (extracellular to periplasm) | Arsenate [extracellular space] ⇌ Arsenate [periplasm] | several | - | WP_066244845.1 | -
Benzoate transport via diffusion (extracellular to periplasm) | Benzoate [extracellular space] ⇌ Benzoate [periplasm] | several | - | WP_066244845.1 | -
Cromate transport via diffusion (extracellular to periplasm) | Chromate [extracellular space] ⇌ Chromate [periplasm] | several | - | WP_066244845.1 | -
Fe-enterobactin transport via ton system (extracellular) | Fe-enterobactin [extracellular space] + H+ [periplasm] → H+ [cytosol] + Fe-enterobactin [periplasm] | several | - | - | -
Guanine transport via diffusion (extracellular to periplasm) | Guanine [extracellular space] ⇌ Guanine [periplasm] | several | - | WP_066244845.1 | -
4-hydroxyphenylacetate transport via diffusion (extracellular to periplasm) | 4-Hydroxyphenylacetate [extracellular space] ⇌ 4-Hydroxyphenylacetate [periplasm] | several | - | WP_066237258.1 | -
KDO(2)-lipid IV A transport via vector (periplasm to extracellular) | KDO(2)-lipid IV(A) [periplasm] → KDO(2)-lipid IV(A) [extracellular space] | several | - | - | -
Oxalate:Formate antiporter (extracellular to periplasm) | Oxalate [extracellular space] ⇌ Oxalate [periplasm] | several | - | WP_066244845.1 | -
Protoheme transport irreversible out via diffusion (periplasm to extracellular) | Protoheme [periplasm] → Protoheme [extracellular space] | several | - | - | -
Novobiocin transport via diffusion (extracellular to periplasm) | Novobiocin [extracellular space] ⇌ Novobiocin [periplasm] | several | - | none (spontaneous) | -
Novobiocin transport via TolC system | H+ [periplasm] + Novobiocin [periplasm] → H+ [cytosol] + Novobiocin [extracellular space] | several | - | (WP_066241697.1 and WP_066245595.1 and WP_066245597.1) or (WP_066245595.1 and WP_066245597.1 and WP_082816947.1) | -
Rifampin transport via diffusion (extracellular to periplasm) | Rifampin [extracellular space] ⇌ Rifampin [periplasm] | several | - | none (spontaneous) | -
Rifampin transport via TolC system | H+ [periplasm] + Rifampin [periplasm] → H+ [cytosol] + Rifampin [extracellular space] | several | - | (WP_066241697.1 and WP_066245595.1 and WP_066245597.1) or (WP_066245595.1 and WP_066245597.1 and WP_082816947.1) | -

Genes: WP_066244845.1, WP_066237258.1, WP_066241697.1, WP_066245595.1, WP_066245597.1, WP_082816947.1

Subsystem: Transport, Outer Membrane